Clostridium perfringens CPLi 6-1
================================

Carbohydrate-active enzymes of this genome, by CAZy family (locus or protein name [GenBank protein]).
Taxonomy ID: 1502
Lineage: cellular organisms; Bacteria; Bacillati; Bacillota; Clostridia; Eubacteriales; Clostridiaceae; Clostridium
Glycoside Hydrolases (GH) in 70 proteins; GlycosylTransferases (GT) in 25 proteins; Polysaccharide Lyases (PL) in 1 proteins; Carbohydrate Esterases (CE) in 9 proteins; Carbohydrate-Binding Modules (CBM) in 28 proteins

GH1
  KLF25_13365 [UBK34462.1]
GH2
  KLF25_07725 [UBK33410.1]
  KLF25_04015 [UBK35568.1]
  KLF25_00985 (UidA) [UBK34996.1]
  KLF25_04340 [UBK35629.1]
GH3
  KLF25_01020 [UBK35003.1]
  KLF25_01620 [UBK35112.1]
GH4
  KLF25_01245 [UBK35047.1]
GH13
  KLF25_02340 [UBK35249.1]
  KLF25_02930 (TreC) [UBK35361.1]
GH16
  KLF25_05755 [UBK35896.1]
GH20
  KLF25_05675 [UBK35881.1]
  KLF25_06325 [UBK36008.1]
GH23
  KLF25_11635 [UBK34158.1]
GH24
  KLF25_04720 [UBK35701.1]
GH25
  KLF25_02160 [UBK35213.1]
  KLF25_08235 [UBK33508.1]
  KLF25_07995 [UBK33462.1]
  KLF25_04750 [UBK35707.1]
GH29
  KLF25_11045 [UBK34045.1]
  KLF25_03490 [UBK35466.1]
GH31
  KLF25_13560 [UBK34492.1]
  KLF25_12060 [UBK34238.1]
  KLF25_04455 [UBK35651.1]
GH32
  KLF25_09270 [UBK33702.1]
  KLF25_05350 [UBK35819.1]
GH33
  KLF25_05080 (NanH) [UBK35771.1]
GH36
  KLF25_02660 [UBK35309.1]
GH38
  KLF25_08705 [UBK33593.1]
  KLF25_12080 [UBK34242.1]
  KLF25_04490 [UBK35658.1]
GH42
  KLF25_01085 [UBK36223.1]
GH51
  KLF25_02515 [UBK35284.1]
GH65
  KLF25_05745 [UBK35894.1]
GH73
  KLF25_03260 [UBK35422.1]
  KLF25_07565 [UBK33381.1]
  KLF25_15445 (fragment) [UBK36284.1]
  KLF25_15790 (fragment) [UBK36342.1]
GH77
  KLF25_13555 (MalQ) [UBK34491.1]
GH84
  KLF25_04855 [UBK35726.1]
GH84+CBM32
  KLF25_07580 (NagJ) [UBK33383.1]
  KLF25_09225 [UBK33694.1]
GH84+CBM32+CBM32
  KLF25_01205 (NagH) [UBK35039.1]
  KLF25_07785 (NagK) [UBK33422.1]
GH85+CBM32
  KLF25_04285 [UBK35619.1]
GH95+CBM51
  KLF25_11040 [UBK34044.1]
GH101
  KLF25_03635 [UBK35494.1]
GH112
  KLF25_02980 (GnpA) [UBK35371.1]
GH123
  KLF25_07720 [UBK33409.1]
GH125
  KLF25_02380 [UBK35257.1]
GH126
  KLF25_11630 [UBK34157.1]
GH133
  KLF25_13545 [UBK34489.1]
GH190
  KLF25_14825 [UBK34721.1]
GHnc
  KLF25_08850 [UBK33621.1]
  KLF25_00320 [UBK34884.1]
  KLF25_15925 [UBK36368.1]
GT2
  KLF25_12035 [UBK34233.1]
  KLF25_03760 [UBK35518.1]
  KLF25_02575 [UBK35295.1]
  KLF25_03210 [UBK35413.1]
GT4
  KLF25_02565 [UBK35293.1]
  KLF25_12830 [UBK34382.1]
  KLF25_12810 [UBK34378.1]
  KLF25_03240 [UBK36233.1]
GT5
  KLF25_00550 (GlgA) [UBK36221.1]
GT26
  KLF25_11020 [UBK34040.1]
  KLF25_02545 [UBK35289.1]
GT28
  KLF25_03735 [UBK35513.1]
  KLF25_12745 [UBK36278.1]
  KLF25_11995 (fragment) [UBK36277.1]
GT35
  KLF25_13550 [UBK34490.1]
  KLF25_00555 [UBK34919.1]
GT51
  KLF25_11485 [UBK34129.1]
GT101
  KLF25_02585 [UBK35296.1]
GT119
  KLF25_10960 (SpovE) [UBK34029.1]
  KLF25_12350 (RodA) [UBK34296.1]
  KLF25_02005 [UBK35183.1]
GTnc
  KLF25_01670 [UBK35118.1]
  KLF25_11015 [UBK34039.1]
  KLF25_01680 [UBK35120.1]
  KLF25_01665 [UBK35117.1]
PL12
  KLF25_02560 [UBK35292.1]
CE4
  KLF25_11005 (PdaA) [UBK34037.1]
  KLF25_09365 [UBK33720.1]
  KLF25_09660 [UBK33779.1]
  KLF25_08995 [UBK33650.1]
  KLF25_09140 [UBK33677.1]
  KLF25_11230 (PdaB) [UBK34078.1]
  KLF25_04325 [UBK35627.1]
CE7
  KLF25_09590 [UBK33765.1]
CE9
  KLF25_12565 (NagA) [UBK34337.1]
CBM32+CBM32+CBM32+CBM51+CBM51+CBM51
  KLF25_05540 [UBK35855.1]
CBM32+CBM32+CBM51+CBM51
  KLF25_07795 [UBK33424.1]
CBM32+CBM32+GH20+CBM32
  KLF25_08445 [UBK33545.1]
  KLF25_04470 [UBK35654.1]
CBM32+CBM40+GH33
  KLF25_02885 (NanJ) [UBK35353.1]
CBM32+GH85
  KLF25_01765 [UBK35136.1]
CBM32+GH89+CBM32+CBM32+CBM32+CBM32+CBM32
  KLF25_04790 [UBK35715.1]
CBM34+GH13
  KLF25_00560 [UBK34920.1]
  KLF25_04220 [UBK35606.1]
CBM35+GH16
  KLF25_04460 [UBK35652.1]
CBM40
  KLF25_09145 [UBK33678.1]
CBM40+GH33
  KLF25_03790 (NanI) [UBK35524.1]
CBM41+CBM48+GH13+CBM41+GH13
  KLF25_05600 (PulA) [UBK35866.1]
CBM48+GH13
  KLF25_09550 (PulA) [UBK33757.1]
  KLF25_00545 (GlgB) [UBK34918.1]
  KLF25_09555 (GlgB) [UBK33758.1]
  KLF25_09370 (PulA) [UBK33721.1]
CBM50
  KLF25_12790 [UBK34374.1]